# Peptidoglycan biosynthesis - Streptomyces griseus
KEGG pathway sgr00550
Organism: Streptomyces griseus (Prokaryotes > Bacteria > Actinomycetota > Streptomyces)
Derived from the reference map by orthology, which does not show that the pathway is active here.
Class: Metabolism > Glycan biosynthesis and metabolism

## Reactions
- UDP-N-acetyl-alpha-D-glucosamine => UDP-N-acetyl-3-(1-carboxyvinyl)-D-glucosamine. Phosphoenolpyruvate + UDP-N-acetyl-alpha-D-glucosamine <=> UDP-N-acetyl-3-(1-carboxyvinyl)-D-glucosamine + Orthophosphate (R00660, EC 2.5.1.7). Catalysed by UDP-N-acetylglucosamine 1-carboxyvinyltransferase: SGR_1510, SGR_4585.
- UDP-N-acetyl-3-(1-carboxyvinyl)-D-glucosamine => UDP-N-acetylmuramate. UDP-N-acetylmuramate + NAD+ <=> UDP-N-acetyl-3-(1-carboxyvinyl)-D-glucosamine + NADH + H+ (R03191, EC 1.3.1.98). Catalysed by UDP-N-acetylmuramate dehydrogenase: SGR_2881.
- UDP-N-acetylmuramate => UDP-N-acetylmuramoyl-L-alanine. ATP + UDP-N-acetylmuramate + L-Alanine <=> ADP + Orthophosphate + UDP-N-acetylmuramoyl-L-alanine (R03193, EC 6.3.2.8). Catalysed by UDP-N-acetylmuramate--alanine ligase: SGR_1456.
- UDP-N-acetylmuramoyl-L-alanine => UDP-N-acetylmuramoyl-L-alanyl-D-glutamate. ATP + UDP-N-acetylmuramoyl-L-alanine + D-Glutamate <=> ADP + Orthophosphate + UDP-N-acetylmuramoyl-L-alanyl-D-glutamate (R02783, EC 6.3.2.9). Catalysed by UDP-N-acetylmuramoylalanine--D-glutamate ligase: SGR_5419.
- UDP-N-acetylmuramoyl-L-alanyl-gamma-D-glutamyl-L-lysine + D-Alanyl-D-alanine => UDPMurNAc(oyl-L-Ala-D-gamma-Glu-L-Lys-D-Ala-D-Ala). ATP + UDP-N-acetylmuramoyl-L-alanyl-gamma-D-glutamyl-L-lysine + D-Alanyl-D-alanine <=> ADP + Orthophosphate + UDPMurNAc(oyl-L-Ala-D-gamma-Glu-L-Lys-D-Ala-D-Ala) (R04573, EC 6.3.2.10). Catalysed by UDP-N-acetylmuramoyl-tripeptide--D-alanyl-D-alanine ligase: SGR_5417.
- UDPMurNAc(oyl-L-Ala-D-gamma-Glu-L-Lys-D-Ala-D-Ala) + di-trans,poly-cis-Undecaprenyl phosphate => MurAc(oyl-L-Ala-D-gamma-Glu-L-Lys-D-Ala-D-Ala)-diphospho-undecaprenol. UDPMurNAc(oyl-L-Ala-D-gamma-Glu-L-Lys-D-Ala-D-Ala) + di-trans,poly-cis-Undecaprenyl phosphate <=> UMP + MurAc(oyl-L-Ala-D-gamma-Glu-L-Lys-D-Ala-D-Ala)-diphospho-undecaprenol (R05629, EC 2.7.8.13). Catalysed by phospho-N-acetylmuramoyl-pentapeptide-transferase: SGR_5418.
- MurAc(oyl-L-Ala-D-gamma-Glu-L-Lys-D-Ala-D-Ala)-diphospho-undecaprenol => Undecaprenyl-diphospho-N-acetylmuramoyl-(N-acetylglucosamine)-L-alanyl-gamma-D-glutamyl-L-lysyl-D-alanyl-D-alanine. MurAc(oyl-L-Ala-D-gamma-Glu-L-Lys-D-Ala-D-Ala)-diphospho-undecaprenol + UDP-N-acetyl-alpha-D-glucosamine <=> Undecaprenyl-diphospho-N-acetylmuramoyl-(N-acetylglucosamine)-L-alanyl-gamma-D-glutamyl-L-lysyl-D-alanyl-D-alanine + UDP (R05662, EC 2.4.1.227). Catalysed by UDP-N-acetylglucosamine--N-acetylmuramyl-(pentapeptide) pyrophosphoryl-undecaprenol N-acetylglucosamine transferase: SGR_2676, SGR_5421.
- Undecaprenyl-diphospho-N-acetylmuramoyl-(N-acetylglucosamine)-L-alanyl-gamma-D-glutamyl-L-lysyl-D-alanyl-D-alanine => Undecaprenyl-diphospho-N-acetylmuramoyl-(N-acetylglucosamine)-L-alanyl-D-isoglutaminyl-L-lysyl-D-alanyl-D-alanine. ATP + Undecaprenyl-diphospho-N-acetylmuramoyl-(N-acetylglucosamine)-L-alanyl-gamma-D-glutamyl-L-lysyl-D-alanyl-D-alanine + Ammonia <=> ADP + Orthophosphate + Undecaprenyl-diphospho-N-acetylmuramoyl-(N-acetylglucosamine)-L-alanyl-D-isoglutaminyl-L-lysyl-D-alanyl-D-alanine (R05030, EC 6.3.5.13). Catalysed by lipid II isoglutaminyl synthase (glutamine-hydrolysing): SGR_6307; lipid II isoglutaminyl synthase (glutamine-hydrolysing): SGR_6308.
- UDP-N-acetylmuramoyl-L-alanyl-D-glutamate => UDP-N-acetylmuramoyl-L-alanyl-gamma-D-glutamyl-meso-2,6-diaminopimelate. ATP + UDP-N-acetylmuramoyl-L-alanyl-D-glutamate + meso-2,6-Diaminoheptanedioate <=> ADP + Orthophosphate + UDP-N-acetylmuramoyl-L-alanyl-gamma-D-glutamyl-meso-2,6-diaminopimelate (R02788, EC 6.3.2.13). Catalysed by UDP-N-acetylmuramoyl-L-alanyl-D-glutamate--2,6-diaminopimelate ligase: SGR_186, SGR_5416.
- UDP-N-acetylmuramoyl-L-alanyl-gamma-D-glutamyl-meso-2,6-diaminopimelate + D-Alanyl-D-alanine => UDP-N-acetylmuramoyl-L-alanyl-D-glutamyl-6-carboxy-L-lysyl-D-alanyl-D-alanine. ATP + UDP-N-acetylmuramoyl-L-alanyl-gamma-D-glutamyl-meso-2,6-diaminopimelate + D-Alanyl-D-alanine <=> ADP + Orthophosphate + UDP-N-acetylmuramoyl-L-alanyl-D-glutamyl-6-carboxy-L-lysyl-D-alanyl-D-alanine (R04617, EC 6.3.2.10). Catalysed by UDP-N-acetylmuramoyl-tripeptide--D-alanyl-D-alanine ligase: SGR_5417.
- UDP-N-acetylmuramoyl-L-alanyl-D-glutamyl-6-carboxy-L-lysyl-D-alanyl-D-alanine + di-trans,poly-cis-Undecaprenyl phosphate => Undecaprenyl-diphospho-N-acetylmuramoyl-L-alanyl-D-glutamyl-meso-2,6-diaminopimeloyl-D-alanyl-D-alanine. UDP-N-acetylmuramoyl-L-alanyl-D-glutamyl-6-carboxy-L-lysyl-D-alanyl-D-alanine + di-trans,poly-cis-Undecaprenyl phosphate <=> UMP + Undecaprenyl-diphospho-N-acetylmuramoyl-L-alanyl-D-glutamyl-meso-2,6-diaminopimeloyl-D-alanyl-D-alanine (R05630, EC 2.7.8.13). Catalysed by phospho-N-acetylmuramoyl-pentapeptide-transferase: SGR_5418.
- Undecaprenyl-diphospho-N-acetylmuramoyl-L-alanyl-D-glutamyl-meso-2,6-diaminopimeloyl-D-alanyl-D-alanine => Undecaprenyl-diphospho-N-acetylmuramoyl-(N-acetylglucosamine)-L-alanyl-D-glutamyl-meso-2,6-diaminopimeloyl-D-alanyl-D-alanine. Undecaprenyl-diphospho-N-acetylmuramoyl-L-alanyl-D-glutamyl-meso-2,6-diaminopimeloyl-D-alanyl-D-alanine + UDP-N-acetyl-alpha-D-glucosamine <=> Undecaprenyl-diphospho-N-acetylmuramoyl-(N-acetylglucosamine)-L-alanyl-D-glutamyl-meso-2,6-diaminopimeloyl-D-alanyl-D-alanine + UDP (R05032, EC 2.4.1.227). Catalysed by UDP-N-acetylglucosamine--N-acetylmuramyl-(pentapeptide) pyrophosphoryl-undecaprenol N-acetylglucosamine transferase: SGR_2676, SGR_5421.
- UDP-N-acetyl-3-(1-carboxyvinyl)-D-glucosamine => UDP-N-acetylmuramate. UDP-N-acetylmuramate + NADP+ <=> UDP-N-acetyl-3-(1-carboxyvinyl)-D-glucosamine + NADPH + H+ (R03192, EC 1.3.1.98). Catalysed by UDP-N-acetylmuramate dehydrogenase: SGR_2881.
- D-Alanine <=> D-Alanyl-D-alanine. ATP + 2 D-Alanine <=> ADP + Orthophosphate + D-Alanyl-D-alanine (R01150, EC 6.3.2.4). Catalysed by D-alanine-D-alanine ligase: SGR_1921.
- trans,trans-Farnesyl diphosphate => di-trans,poly-cis-Undecaprenyl diphosphate. trans,trans-Farnesyl diphosphate + 8 Isopentenyl diphosphate <=> di-trans,poly-cis-Undecaprenyl diphosphate + 8 Diphosphate (R06447, EC 2.5.1.31). Catalysed by undecaprenyl diphosphate synthase: SGR_5015.
- di-trans,poly-cis-Undecaprenyl diphosphate => di-trans,poly-cis-Undecaprenyl phosphate. di-trans,poly-cis-Undecaprenyl diphosphate + H2O <=> di-trans,poly-cis-Undecaprenyl phosphate + Orthophosphate (R05627, EC 3.6.1.27). Catalysed by undecaprenyl-diphosphatase: SGR_6235; undecaprenyl-diphosphatase: SGR_3924.

## Other genes on the map
- SGR_2494: putative penicillin-binding protein [K05366; EC 2.4.99.28, 3.4.16.4]
- SGR_2202: putative cell division membrane protein [K03588; EC 2.4.99.28]
- SGR_3727: putative FtsW/RodA/SpoVE-family cell cycle protein [K03588; EC 2.4.99.28]
- SGR_5420: putative cell division protein FtsW [K03588; EC 2.4.99.28]
- SGR_4935: putative Sfr protein [K05837; EC 2.4.99.28]
- SGR_4934: putative penicillin-binding protein [K05515; EC 3.4.16.4]
- SGR_5415: putative peptidoglycan synthetase [K03587; EC 3.4.16.4]
- SGR_2203: putative penicillin-binding protein [K05364]
- pbpA (SGR_3726): penicillin-binding protein [K05364]
- SGR_5621: putative penicillin-binding protein [K05364]
- SGR_2697: putative D-alanyl-D-alanine carboxypeptidase [K07258; EC 3.4.16.4]
- SGR_3466: putative D-alanyl-D-alanine carboxypeptidase [K07258; EC 3.4.16.4]
- SGR_3768: putative D-alanyl-D-alanine carboxypeptidase [K07258; EC 3.4.16.4]
- SGR_4259: putative D-alanyl-D-alanine carboxypeptidase [K07258; EC 3.4.16.4]
- SGR_4084: putative D-alanyl-D-alanine carboxypeptidase [K07259; EC 3.4.16.4, 3.4.21.-]
